MapMan bin: DNA damage response > homologous recombination repair (HR) > Smc5-Smc6 complex > NSE1-NSE3-NSE4 subcomplex > component NSE3
Species: Phyllostachys edulis
Database: MapMan bin assignment (PLAZA 5.0)
Identifier: 14.3.6.2.3
Parent bin: DNA damage response > homologous recombination repair (HR) > Smc5-Smc6 complex > NSE1-NSE3-NSE4 subcomplex

Genes assigned to this bin (2):
- PH02Gene08280
- PH02Gene09638
